Organism: Trifolium pratense
Source: MapMan bin assignment (PLAZA 5.0)

Kinase component ATG1 (3):
TPR.G18715, TPR.G30271, TPR.G32523

Accessory component ATG13 (4):
TPR.G5797, TPR.G27915, TPR.G37366, TPR.G18734

Multifunctional scaffold component ATG11 (1):
TPR.G24844

Accessory component ATG101 (2):
TPR.G40637, TPR.G672

MapMan bin: Protein homeostasis > autophagy > initiation complex
Identifier: 19.3.1
Parent bin: Protein homeostasis > autophagy
Child terms with annotated genes: Protein homeostasis > autophagy > initiation complex > kinase component ATG1 (3); Protein homeostasis > autophagy > initiation complex > accessory component ATG13 (4); Protein homeostasis > autophagy > initiation complex > multifunctional scaffold component ATG11 (1); Protein homeostasis > autophagy > initiation complex > accessory component ATG101 (2)
